A KEGG organism pathway
Organism: Flavobacterium channae (Prokaryotes > Bacteria > Bacteroidota > Flavobacterium)
Projected from a reference pathway through KEGG orthologs, so not all of it need apply to this organism.
Only part of this genome's gene assignments is listed here.

[Reactions]
3-Methyl-2-oxobutanoic acid => L-Valine. L-Valine + 2-Oxoglutarate <=> 3-Methyl-2-oxobutanoic acid + L-Glutamate (R01214, EC 2.6.1.42). Catalysed by branched-chain amino acid aminotransferase: LOS89_04930, LOS89_09460.
(S)-3-Methyl-2-oxopentanoic acid => L-Isoleucine. L-Isoleucine + 2-Oxoglutarate <=> (S)-3-Methyl-2-oxopentanoic acid + L-Glutamate (R02199, EC 2.6.1.42). Catalysed by branched-chain amino acid aminotransferase: LOS89_04930, LOS89_09460.
3-Methyl-2-oxobutanoic acid => L-Valine. L-Valine + H2O + NAD+ <=> 3-Methyl-2-oxobutanoic acid + Ammonia + NADH + H+ (R01434, EC 1.4.1.9). Catalysed by leucine dehydrogenase: LOS89_05465.
(S)-3-Methyl-2-oxopentanoic acid => L-Isoleucine. L-Isoleucine + NAD+ + H2O <=> (S)-3-Methyl-2-oxopentanoic acid + Ammonia + NADH + H+ (R02196, EC 1.4.1.9). Catalysed by leucine dehydrogenase: LOS89_05465.
L-Leucine <=> 4-Methyl-2-oxopentanoate. L-Leucine + H2O + NAD+ <=> 4-Methyl-2-oxopentanoate + Ammonia + NADH + H+ (R01088, EC 1.4.1.9). Catalysed by leucine dehydrogenase: LOS89_05465.
L-Leucine <=> 4-Methyl-2-oxopentanoate. L-Leucine + 2-Oxoglutarate <=> 4-Methyl-2-oxopentanoate + L-Glutamate (R01090, EC 2.6.1.42). Catalysed by branched-chain amino acid aminotransferase: LOS89_04930, LOS89_09460.

The pathway described above: Valine, leucine and isoleucine biosynthesis - Flavobacterium channae
KEGG pathway fcb00290
Class: Metabolism > Amino acid metabolism
